# RNA processing > RNA 3'-end processing > mRNA polyadenylation > Cleavage and Polyadenylation Specificity Factor (CPSF) complex > component Fip1

Organism: Lotus japonicus
Source: MapMan bin assignment (PLAZA 5.0)

Genes assigned to this bin (1):
- Lj6g0022686

Identifier: 16.3.1.2.6
Parent bin: RNA processing > RNA 3'-end processing > mRNA polyadenylation > Cleavage and Polyadenylation Specificity Factor (CPSF) complex
